DUMP biosynthesis in Dickeya dadantii 3937

Class: Pyrimidine metabolism. Proteins placed by automatic annotation (unreviewed entries).

Sub-pathway: dUMP from dCTP (dUTP route)
Step 1 of 2: dCTP deaminase (EC 3.5.4.13). Genes: dcd (Dda3937_03932, E0SFS9)
  dCTP + H2O + H(+) = dUTP + NH4(+) [RHEA:22680]
Step 2 of 2: dUTP diphosphatase (EC 3.6.1.23). Genes: dut (Dda3937_03260, E0SLM1)
  dUTP + H2O = dUMP + diphosphate + H(+) [RHEA:10248]
